Gut microbiome atlas model msp_1834: Pantothenate and CoA biosynthesis
Organism: unclassified Prevotellaceae (metagenomic species pangenome msp_1834)
12 reactions.
The model file names no subsystems; reactions are grouped by the subsystem or pathway that their identifiers have in BiGG, VMH, KEGG or MetaCyc, so a group may be only a fragment of its pathway.

1. 2-Acetolactate pyruvate-lyase (carboxylating), EC 2.2.1.6, 4.1.3.18
   2 Pyruvate + H+ => CO2 + ALCTT  (cytosol)

2. 2,3-Dihydroxy-3-methylbutanoate:NADP+ oxidoreductase (isomerizing), EC 1.1.1.86
   NADPH + H+ + ALCTT => NADP + 2,3-Dihydroxy-isovalerate  (cytosol)

3. 2,3-Dihydroxy-3-methylbutanoate hydro-lyase, EC 4.2.1.9
   2,3-Dihydroxy-isovalerate => H2O + 3-Methyl-2-oxobutanoate  (cytosol)

4. 5,10-Methylenetetrahydrofolate:3-methyl-2-oxobutanoate, EC 2.1.2.11
   H2O + 3-Methyl-2-oxobutanoate + 5-10-Methylenetetrahydrofolate <=> Tetrahydrofolate + 2-Dehydropantoate  (cytosol)

5. ATP:pantothenate 4'-phosphotransferase, EC 2.7.1.33, 2.7.1.34
   ATP + Pantetheine => ADP + Phosphopantetheine  (cytosol)

6. ATP:pantetheine-4'-phosphate adenylyltransferase, EC 2.7.7.3
   ATP + Phosphopantetheine <=> PPi + Dephospho-CoA  (cytosol)

7. ATP:dephospho-CoA 3'-phosphotransferase, EC 2.7.1.24
   ATP + Dephospho-CoA => ADP + CoA  (cytosol)

8. ATP:pantothenate 4'-phosphotransferase, EC 2.7.1.33
   ATP + N-Pantothenoylcysteine <=> ADP + (R)-4'-Phosphopantothenoyl-L-cysteine  (cytosol)

9. N-[(R)-4'-Phosphopantothenoyl]-L-cysteine carboxy-lyase, EC 4.1.1.36
   H+ + (R)-4'-Phosphopantothenoyl-L-cysteine => CO2 + Phosphopantetheine  (cytosol)

10. CoA:apo-[acyl-carrier-protein] pantetheinephosphotransferase, EC 2.7.8.7
   CoA + apo-ACP => Adenosine 3-5-bisphosphate + ACP  (cytosol)

11. ATP:pantothenate 4'-phosphotransferase, EC 2.7.1.33
   ATP + PAN => ADP + 4-phosphopantothenate  (cytosol)

12. phosphopantothenate-cysteine ligase, EC 6.3.2.5
   CTP + L-Cysteine + 4-phosphopantothenate => PPi + CMP + (R)-4'-Phosphopantothenoyl-L-cysteine  (cytosol)